Organism: Microbacterium endophyticum. Proteins placed by automatic annotation (unreviewed entries).

Sub-pathway: 2-hydroxy-3-oxobutyl phosphate from D-ribulose 5-phosphate
Step 1 of 1: 3,4-dihydroxy-2-butanone-4-phosphate synthase (EC 4.1.99.12); GTP cyclohydrolase II (EC 3.5.4.25). Genes: ribA (FHX49_001254, A0A7W4V2K7)
  D-ribulose 5-phosphate = (2S)-2-hydroxy-3-oxobutyl phosphate + formate + H(+) [RHEA:18457]
  GTP + 4 H2O = 2,5-diamino-6-hydroxy-4-(5-phosphoribosylamino)-pyrimidine + formate + 2 phosphate + 3 H(+) [RHEA:23704]

Sub-pathway: 5-amino-6-(D-ribitylamino)uracil from GTP
Step 2 of 4: diaminohydroxyphosphoribosylaminopyrimidine deaminase (EC 3.5.4.26); 5-amino-6-(5-phosphoribosylamino)uracil reductase (EC 1.1.1.193). Genes: FHX49_001256 (A0A7W4V2N2)
  2,5-diamino-6-hydroxy-4-(5-phosphoribosylamino)-pyrimidine + H2O + H(+) = 5-amino-6-(5-phospho-D-ribosylamino)uracil + NH4(+) [RHEA:21868]
  5-amino-6-(5-phospho-D-ribitylamino)uracil + NADP(+) = 5-amino-6-(5-phospho-D-ribosylamino)uracil + NADPH + H(+) [RHEA:17845]

Sub-pathway: riboflavin from 2-hydroxy-3-oxobutyl phosphate and 5-amino-6-(D-ribitylamino)uracil
Step 1 of 2: 6,7-dimethyl-8-ribityllumazine synthase (EC 2.5.1.78). Genes: ribH (FHX49_001253, A0A7W4V2K8)
  (2S)-2-hydroxy-3-oxobutyl phosphate + 5-amino-6-(D-ribitylamino)uracil = 6,7-dimethyl-8-(1-D-ribityl)lumazine + phosphate + 2 H2O + H(+) [RHEA:26152]

Pathway: riboflavin biosynthesis (cofactor biosynthesis) in Microbacterium endophyticum.
